Path2Models BMID000000141690: Biosynthesis of vancomycin group antibiotics
Organism: Photorhabdus luminescens subsp. laumondii (strain TT01)
3 reactions and 2 genes.
The model assigns no subsystems; reactions are grouped by the KEGG pathway of their KEGG reaction, so a group may be only a fragment of its pathway. Arrows are two-way because the pipeline did not curate directions.

1. dTDPglucose 4,6-hydro-lyase (MNXR5009_i), EC 4.2.1.46
   H2O + dTDP-4-dehydro-6-deoxy-alpha-D-glucose <-> dTDP-alpha-D-glucose  (intracellular)
   Genes: plu4658

2. R06634 (MNXR60211_i)
   pyridoxamine 5'-phosphate(1-) + 3,5-Dihydroxyphenylglyoxylate <-> pyridoxal 5'-phosphate + 3,5-Dihydroxy-phenylglycine  (intracellular)
   Genes: plu1105

3. R06626 (MNXR16765_i)
   L-4-hydroxyphenylglycine + 3-(4-hydroxyphenyl)pyruvate <-> 4-hydroxyphenylglyoxylate + L-tyrosine zwitterion  (intracellular)
   Genes: plu1105

Genes: plu4658, plu1105